One subsystem of KBase model GCF_001314225.1, a genome-scale metabolic model of Microbacterium sp. No. 7: 9 reactions and 12 genes.
The model file names no subsystems; reactions are grouped by the subsystem or pathway that their identifiers have in BiGG, VMH, KEGG or MetaCyc, so a group may be only a fragment of its pathway.

1. (2E)-3-(cis-5,6-dihydroxycyclohexa-1,3-dien-1-yl)prop-2-enoate:NAD+ oxidoreductase, EC 1.3.1.87
   NAD + cis-3-(3-Carboxyethenyl)-3,5-cyclohexadiene-1,2-diol <=> NADH + H+ + 2,3-dihydroxicinnamic acid  (cytosol)
   Genes: AOA12_RS18335

2. 3-(2-hydroxyphenyl)propanoate,NADH2:oxygen oxidoreductase(3-hydroxylating), EC 1.14.13.4
   NADH + O2 + H+ + Melilotate => H2O + NAD + 2,3-Dihydroxyphenylpropanoate  (cytosol)
   Genes: AOA12_RS16190

3. 3-(cis-5,6-dihydroxycyclohexa-1,3-dien-1-yl)propanoate:NAD+ oxidoreductase, EC 1.3.1.87
   NAD + cis-3-(3-carboxyethyl)-3,5-cyclohexadiene-1,2-diol <=> NADH + H+ + 2,3-Dihydroxyphenylpropanoate  (cytosol)
   Genes: AOA12_RS18335

4. (S)-3-hydroxyacyl-CoA:NAD+ oxidoreductase, EC 1.1.1.157, 1.1.1.35
   NAD + 4 H+ + (3S)-3-Hydroxyadipyl-CoA <=> NADH + 3-Oxoadipyl-CoA  (cytosol)
   Genes: AOA12_RS18845 and AOA12_RS02320 and AOA12_RS17835 and AOA12_RS18780 and AOA12_RS10980 and AOA12_RS07610

5. 4-hydroxy-2-oxopentanoate pyruvate-lyase (acetaldehyde-forming), EC 4.1.3.39
   Pyruvate + Acetaldehyde <=> 4-Hydroxy-2-oxovalerate  (cytosol)
   Genes: AOA12_RS18350

6. (2E)-3-(3-hydroxyphenyl)prop-2-enoate,NADH:oxygen oxidoreductase (2-hydroxylating), EC 1.14.13.127
   NADH + O2 + H+ + 3-Coumaric acid => H2O + NAD + 2,3-dihydroxicinnamic acid  (cytosol)
   Genes: AOA12_RS16190

7. 2-oxopent-4-enoate hydratase, EC 4.2.1.80
   H2O + Oxopent-4-enoate => 4-Hydroxy-2-oxovalerate  (cytosol)
   Genes: AOA12_RS18305

8. 3-(3-hydroxyphenyl)propanoate,NADH:oxygen oxidoreductase (2-hydroxylating), EC 1.14.13.127
   NADH + O2 + H+ + Dihydro-3-coumaric acid => H2O + NAD + 2,3-Dihydroxyphenylpropanoate  (cytosol)
   Genes: AOA12_RS16190

9. L-Phenylalanine:2-oxoglutarate aminotransferase, EC 2.6.1.1, 2.6.1.5, 2.6.1.57
   2-Oxoglutarate + L-Phenylalanine <=> L-Glutamate + Phenylpyruvate  (cytosol)
   Genes: AOA12_RS01820 and AOA12_RS14155

Genes: AOA12_RS18335, AOA12_RS16190, AOA12_RS18845, AOA12_RS02320, AOA12_RS17835, AOA12_RS18780, AOA12_RS10980, AOA12_RS07610, AOA12_RS18350, AOA12_RS18305, AOA12_RS01820, AOA12_RS14155

Subsystem: Phenylalanine metabolism